Gut microbiome atlas model msp_0358: Histidine metabolism
Organism: unclassified Anaerobutyricum (metagenomic species pangenome msp_0358)
8 reactions.
The model file names no subsystems; reactions are grouped by the subsystem or pathway that their identifiers have in BiGG, VMH, KEGG or MetaCyc, so a group may be only a fragment of its pathway.

reaction | equation | compartment | EC | gene rule | PMID
1-(5-Phospho-D-ribosyl)-ATP:pyrophosphate phosphoribosyl-transferase | ATP + PRPP => PPi + Phosphoribosyl-ATP | cytosol | 2.4.2.17 | - | -
Phosphoribosyl-ATP pyrophosphohydrolase | H2O + Phosphoribosyl-ATP => PPi + Phosphoribosyl-AMP | cytosol | 3.6.1.31 | - | -
1-(5-phospho-D-ribosyl)-AMP 1,6-hydrolase | H2O + Phosphoribosyl-AMP <=> phosphoribosylformiminoaicar-phosphate | cytosol | 3.5.4.19 | - | -
N-(5'-Phospho-D-ribosylformimino)-5-amino-1- | phosphoribosylformiminoaicar-phosphate <=> phosphoribulosylformimino-AICAR-phosphate | cytosol | 5.3.1.16 | - | -
Imidazole-glycerol-3-phosphate synthase | L-Glutamine + phosphoribulosylformimino-AICAR-phosphate => L-Glutamate + H+ + D-erythro-imidazol-glycerol-phosphate + AICAR | cytosol | 2.4.2.-, 4.1.3.-, 4.3.2.10 | - | -
5-Amino-2-oxopentanoate:2-oxoglutarate aminotransferase | 2-Oxoglutarate + L-histidinol-phosphate <=> L-Glutamate + imidazole acetol-phosphate | cytosol | 2.6.1.9 | - | -
D-erythro-1-(Imidazol-4-yl)glycerol 3-phosphate hydro-lyase | D-erythro-imidazol-glycerol-phosphate => H2O + imidazole acetol-phosphate | cytosol | 4.2.1.19 | - | -
L-Histidinol-phosphate phosphohydrolase | H2O + L-histidinol-phosphate => Phosphate + H+ + L-Histidinol | cytosol | 3.1.3.15 | - | -